Organism: Dyadobacter luteus. Proteins placed by automatic annotation (unreviewed entries).

Sub-pathway: 3-deoxy-D-manno-octulosonate from D-ribulose 5-phosphate
Step 2 of 3: 3-deoxy-8-phosphooctulonate synthase (EC 2.5.1.55). Genes: DSL64_18550 (A0A3D8Y834)
  D-arabinose 5-phosphate + phosphoenolpyruvate + H2O = 3-deoxy-alpha-D-manno-2-octulosonate-8-phosphate + phosphate [RHEA:14053]

Pathway: 3-deoxy-D-manno-octulosonate biosynthesis (carbohydrate biosynthesis) in Dyadobacter luteus.
